Organism: Aurantibacter aestuarii. Proteins placed by automatic annotation (unreviewed entries).

Sub-pathway: 5-aminolevulinate from L-glutamyl-tRNA(Glu)
Step 1 of 2: glutamyl-tRNA reductase (EC 1.2.1.70). Genes: hemA (C7H52_03820, A0A2T1NDB5)
  (S)-4-amino-5-oxopentanoate + tRNA(Glu) + NADP(+) = L-glutamyl-tRNA(Glu) + NADPH + H(+) [RHEA:12344]
Step 2 of 2: glutamate-1-semialdehyde 2,1-aminomutase (EC 5.4.3.8). Genes: hemL (C7H52_01940, A0A2T1NCA0)
  (S)-4-amino-5-oxopentanoate = 5-aminolevulinate [RHEA:14265]

Sub-pathway: coproporphyrinogen-III from 5-aminolevulinate
Step 1 of 4: porphobilinogen synthase (EC 4.2.1.24). Genes: C7H52_03855 (A0A2T1NDC2)
  2 5-aminolevulinate = porphobilinogen + 2 H2O + H(+) [RHEA:24064]
Step 4 of 4: uroporphyrinogen decarboxylase (EC 4.1.1.37). Genes: hemE (C7H52_03830, A0A2T1NDA2)
  uroporphyrinogen III + 4 H(+) = coproporphyrinogen III + 4 CO2 [RHEA:19865]

Sub-pathway: protoporphyrin-IX from protoporphyrinogen-IX
Step 1 of 1. Genes: C7H52_03770 (A0A2T1ND89)
  protoporphyrinogen IX + 3 A = protoporphyrin IX + 3 AH2 [RHEA:62000]

Pathway: protoporphyrin-IX biosynthesis (porphyrin-containing compound metabolism) in Aurantibacter aestuarii.
